mRNA Polyadenylation

Organism: Schizosaccharomyces pombe
Source: Reactome R-SPO-9770562; GO: co-transcriptional mRNA 3'-end processing, cleavage and polyadenylation pathway (GO:0180010)

Inferred computationally, by protein orthology, from the curated human pathway; names of forms and residue numbers follow that pathway's proteins.

PMID: 22244330, 30139799, 31267064, 27677860, 27647534, 19217410, 24243805, 11087630, 23306079, 11287430, 34998928, 12471261, 18288197, 20695905, 37013028, 11431479, 32527618, 25301781, 10669729

Parent pathway: mRNA 3'-end processing

Steps (the source gives no order):

(1) PP1 dephosphorylates RNA Pol II
13 H2O + CPA:Spliceosomal A complex (uncleaved pre-mRNA) => CPA:Spliceosomal A complex (uncleaved pre-mRNA, RNA Pol II Ser5 dephosphorylated) + 13 Pi
Takes place in: nucleoplasm
Enzyme or catalyst: CPA:Spliceosomal A complex (uncleaved pre-mRNA), protein serine/threonine phosphatase activity (EC 3.1.3.16)
Where:
  CPA:Spliceosomal A complex (uncleaved pre-mRNA) = complex of CPA complex, Spliceosomal A complex (capped, methylated pre-mRNA)
  CPA complex = complex of RBBP6 (SPBP8B7.15c), CF II:ATP, PP1:PPP1R10, PAPOLA, PAPOLG, TUT1, Core CPA complex
  CF II:ATP = complex of CLP1:ATP, PCF11 (SPAC4G9.04c)
  CLP1:ATP = complex of CLP1, ATP
  PP1:PPP1R10 = complex of PPP1CA,(PPP1CB), Ghost homologue of PPP1R10
  PPP1CA,(PPP1CB) = any of Homologues of PPP1CA, Homologues of PPP1CB
  Homologues of PPP1CA = any of PPP1CA (dis2), PPP1CA (sds21), PPP1CA (pzh1)
  Homologues of PPP1CB = any of PPP1CB (dis2), PPP1CB (sds21), PPP1CB (pzh1)
  PAPOLA, PAPOLG, TUT1 = any of PAPOLA (pla1), PAPOLG (pla1), Homologues of TUT1
  Homologues of TUT1 = any of cid16, TUT1 (cid1), TUT1 (cid11), TUT1 (cid13)
  Core CPA complex = complex of CSTF hexamer, CF I, pta1, CPSF
  CSTF hexamer = complex of 2 CSTF heterotrimer
  CSTF heterotrimer = complex of CSTF3 (rna14), CSTF2,CSTF2T, Ghost homologue of CSTF1
  CSTF2,CSTF2T = any of ctf1(1-577), Homologues of CSTF2T
  Homologues of CSTF2T = any of ctf1(1-616), CSTF2T (SPAC644.16)
  CF I = complex of NUDT21 homodimer, 2 Ghost homologue of CPSF6,CPSF7
  NUDT21 homodimer = complex of 2 Ghost homologue of NUDT21
  CPSF = complex of CPSF3:Zn2+, cft1, pfs2, cft2, Ghost homologue of FIP1L1, yth1
  CPSF3:Zn2+ = complex of CPSF3 (ysh1), 2 Zn2+
  Spliceosomal A complex (capped, methylated pre-mRNA) = complex of pir2, Ghost homologue of DNAJC8, Ghost homologue of PPP1R8, Ghost homologue of CCAR1, uap2, Ghost homologue of SRRM2, U2 snRNP, capped, methylated pre-mRNP:CBC complex, Ghost homologue of SUGP1, U1 snRNP, usp107, DDX5 (dbp2), prp17, prp40, U2AF, RBM5 (SPAC57A7.13), rsd1(2-530), Ghost homologue of DHX9, Ghost homologue of TCERG1
  U2 snRNP = complex of Ghost homologue of U2 snRNA, Ghost homologue of RBM17, Ghost homologue of PUF60, DDX46 (prp11), snRNP Sm core complex, Ghost homologue of U2SURP, SF3B, spf30, usp102(1-225), DHX15 (prp43), Ghost homologue of CHERP, ini1, lea1, SF3A
  snRNP Sm core complex = complex of sme1, 2xMe-SNRPD1 (smd1), Me2-R108,R112-SNRPB (smb1), 2xMe-SNRPD3 (smd3), smg1, smd2, smf1
  2xMe-SNRPD1 (smd1): with 2 x monomethylated residue
  Me2-R108,R112-SNRPB (smb1): with symmetric dimethyl-L-arginine at 108, symmetric dimethyl-L-arginine at 112
  2xMe-SNRPD3 (smd3): with 2 x monomethylated residue
  SF3B = complex of sap145, prp12, Ghost homologue of DDX42, prp10, sap49, SF3B5 (SPBC211.05), Ghost homologue of SF3B6
  SF3A = complex of sap61, sap114, sap62
  capped, methylated pre-mRNP:CBC complex = complex of capped, methylated pre-mRNA:CBC Complex, Alternative Splicing Factors
  capped, methylated pre-mRNA:CBC Complex = complex of RNA Polymerase II holoenzyme complex (hyperphosphorylated):TFIIF complex, Cap Binding Complex (CBC), Ghost homologue of pre-mRNA, capped and methylated
  RNA Polymerase II holoenzyme complex (hyperphosphorylated):TFIIF complex = complex of TFIIF, RNA Polymerase II holoenzyme complex (hyperphosphorylated)
  TFIIF = complex of tfg2, tfg1
  RNA Polymerase II holoenzyme complex (hyperphosphorylated) = complex of rpb8, p-S2,S5(CTD)-POLR2A (rpb1), rpb5, rpb6, rpb3, rpb4, POLR2I (rpb9), rpb7, POLR2L (rpb10), POLR2K (rpc10), rpb11, POLR2B (rpb2)
  p-S2,S5(CTD)-POLR2A (rpb1): with O-phospho-L-serine at 1843, O-phospho-L-serine at 1847, O-phospho-L-serine at 1850, O-phospho-L-serine at 1857, O-phospho-L-serine at 1861, O-phospho-L-serine at 1864, O-phospho-L-serine at 1868, O-phospho-L-serine at 1871, O-phospho-L-serine at 1875, O-phospho-L-serine at 1878, O-phospho-L-serine at 1882, O-phospho-L-serine at 1889, O-phospho-L-serine at 1892, O-phospho-L-serine at 1896, O-phospho-L-serine at 1899, O-phospho-L-serine at 1906, O-phospho-L-serine at 1910, O-phospho-L-serine at 1913, O-phospho-L-serine at 1917, O-phospho-L-serine at 1920, O-phospho-L-serine at 1924, O-phospho-L-serine at 1927, O-phospho-L-serine at 1931, O-phospho-L-serine at 1934
  Cap Binding Complex (CBC) = complex of NCBP2 (cbc2), cbc1
  Alternative Splicing Factors = any of Homologues of PCBP1, Homologues of PCBP2, prp24(1-272), shuttling SRSFs, HNRNPC (SPAC3H8.09c), usp108(1-463), RBM10 (SPAC57A7.13)
  Homologues of PCBP1 = any of rnc1(1-356), usp108(1-356)
  Homologues of PCBP2 = any of rnc1(1-365), usp108(1-365)
  shuttling SRSFs = any of tcg1, prp24(1-494)
  U1 snRNP = complex of Ghost homologue of U1 snRNA, snRNP Sm core complex, usp103, usp101, usp102(2-282)
  U2AF = complex of U2AF1,U2AF1L4, prp2
  U2AF1,U2AF1L4 = any of U2AF1 (SPAP8A3.06), U2AF1L4 (SPAP8A3.06)
  CPA:Spliceosomal A complex (uncleaved pre-mRNA, RNA Pol II Ser5 dephosphorylated) = complex of Spliceosomal A complex (RNA Pol II Ser5 dephosphorylated), CPA complex
  Spliceosomal A complex (RNA Pol II Ser5 dephosphorylated) = complex of pir2, Ghost homologue of DNAJC8, Ghost homologue of PPP1R8, Ghost homologue of CCAR1, uap2, Ghost homologue of SRRM2, U2 snRNP, Ghost homologue of SUGP1, U1 snRNP, usp107, capped, methylated pre-mRNP:CBC complex (RNA Pol II Ser5 dephosphorylated), DDX5 (dbp2), prp17, prp40, U2AF, RBM5 (SPAC57A7.13), rsd1(2-530), Ghost homologue of DHX9, Ghost homologue of TCERG1
  capped, methylated pre-mRNP:CBC complex (RNA Pol II Ser5 dephosphorylated) = complex of capped, methylated pre-mRNA:CBC Complex (RNA Pol II dephosphorylated on Ser5), Alternative Splicing Factors
  capped, methylated pre-mRNA:CBC Complex (RNA Pol II dephosphorylated on Ser5) = complex of Cap Binding Complex (CBC), RNA Polymerase II holoenzyme complex (dephosphorylated on Ser5):TFIIF complex, Ghost homologue of pre-mRNA, capped and methylated
  RNA Polymerase II holoenzyme complex (dephosphorylated on Ser5):TFIIF complex = complex of TFIIF, RNA Polymerase II holoenzyme complex (dephosphorylated on Ser5)
  RNA Polymerase II holoenzyme complex (dephosphorylated on Ser5) = complex of rpb8, rpb5, rpb6, rpb3, rpb4, p-S2(CTD)-POLR2A (rpb1), POLR2I (rpb9), rpb7, POLR2L (rpb10), POLR2K (rpc10), rpb11, POLR2B (rpb2)
  p-S2(CTD)-POLR2A (rpb1): with O-phospho-L-serine at 1847, O-phospho-L-serine at 1861, O-phospho-L-serine at 1868, O-phospho-L-serine at 1875, O-phospho-L-serine at 1882, O-phospho-L-serine at 1889, O-phospho-L-serine at 1896, O-phospho-L-serine at 1910, O-phospho-L-serine at 1917, O-phospho-L-serine at 1924, O-phospho-L-serine at 1931
PMID: 40244850, 12185079, 20516061, 24204300, 31677974

(2) Formation of the CF II complex
CLP1 + PCF11 (SPAC4G9.04c) => CF II
Takes place in: nucleoplasm
Where:
  CF II = complex of CLP1, PCF11 (SPAC4G9.04c)
PMID: 19217409, 30840896, 23474986, 30139799, 15998810, 11060040, 17495927, 19217410, 30819644

(3) PABPN1-stimulated PAPOL synthesizes polyA tail at distal 3'UTR PAS
pab2 + Ub-K63-CPA:Spliceosomal A complex (pre-mRNA cleaved at distal 3'UTR PAS) + 250 ATP => 250 PPi + Ub-K63-CPA:PABPN1:Spliceosomal A complex (pre-mRNA polyadenylated at distal 3'UTR PAS)
Takes place in: nucleoplasm
Enzyme or catalyst: Ub-K63-CPA:Spliceosomal A complex (pre-mRNA cleaved at distal 3'UTR PAS), poly(A) RNA polymerase activity (active unit: PAPOLA, PAPOLG, TUT1) (EC 2.7.7.19)
Where:
  Ub-K63-CPA:Spliceosomal A complex (pre-mRNA cleaved at distal 3'UTR PAS) = complex of Ub-K63-CPA complex, Spliceosomal A complex (pre-mRNA cleaved at distal 3'UTR PAS)
  Ub-K63-CPA complex = complex of RBBP6 (SPBP8B7.15c), CF II:ATP, PP1:PPP1R10, Ub-K63-Core CPA complex, PAPOLA, PAPOLG, TUT1
  Ub-K63-Core CPA complex = complex of CSTF hexamer, CF I, Ub-K63-(NEW)CPSF, pta1
  Ub-K63-(NEW)CPSF = complex of cft1, pfs2, cft2, Ghost homologue of FIP1L1, yth1, Ub-K63-CPSF3:Zn2+
  Ub-K63-CPSF3:Zn2+ = complex of Ub-K63-CPSF3 (ysh1), 2 Zn2+
  Ub-K63-CPSF3 (ysh1): with ubiquitinylated lysine
  Spliceosomal A complex (pre-mRNA cleaved at distal 3'UTR PAS) = complex of pir2, Ghost homologue of DNAJC8, Ghost homologue of PPP1R8, Ghost homologue of CCAR1, uap2, Ghost homologue of SRRM2, U2 snRNP, Ghost homologue of SUGP1, U1 snRNP, usp107, capped, methylated pre-mRNP:CBC complex (pre-mRNA cleaved at distal 3'UTR PAS), DDX5 (dbp2), prp17, prp40, U2AF, RBM5 (SPAC57A7.13), rsd1(2-530), Ghost homologue of DHX9, Ghost homologue of TCERG1
  capped, methylated pre-mRNP:CBC complex (pre-mRNA cleaved at distal 3'UTR PAS) = complex of capped, methylated pre-mRNA:CBC Complex (pre-mRNA cleaved at distal 3'UTR PAS), Alternative Splicing Factors
  capped, methylated pre-mRNA:CBC Complex (pre-mRNA cleaved at distal 3'UTR PAS) = complex of Cap Binding Complex (CBC), RNA Polymerase II holoenzyme complex (dephosphorylated on Ser5):TFIIF complex, Ghost homologue of pre-mRNA, capped and methylated, cleaved at distal 3'UTR PAS
  Ub-K63-CPA:PABPN1:Spliceosomal A complex (pre-mRNA polyadenylated at distal 3'UTR PAS) = complex of pab2, Spliceosomal A complex (pre-mRNA polyadenylated at distal 3'UTR PAS), Ub-K63-CPA complex
  Spliceosomal A complex (pre-mRNA polyadenylated at distal 3'UTR PAS) = complex of pir2, Ghost homologue of DNAJC8, Ghost homologue of PPP1R8, Ghost homologue of CCAR1, uap2, Ghost homologue of SRRM2, U2 snRNP, capped, methylated pre-mRNP:CBC complex (pre-mRNA polyadenylated at distal 3'UTR PAS), Ghost homologue of SUGP1, U1 snRNP, usp107, DDX5 (dbp2), prp17, prp40, U2AF, RBM5 (SPAC57A7.13), rsd1(2-530), Ghost homologue of DHX9, Ghost homologue of TCERG1
  capped, methylated pre-mRNP:CBC complex (pre-mRNA polyadenylated at distal 3'UTR PAS) = complex of Alternative Splicing Factors, capped, methylated pre-mRNA:CBC Complex (pre-mRNA polyadenylated at distal 3'UTR PAS)
  capped, methylated pre-mRNA:CBC Complex (pre-mRNA polyadenylated at distal 3'UTR PAS) = complex of Cap Binding Complex (CBC), RNA Polymerase II holoenzyme complex (dephosphorylated on Ser5):TFIIF complex, Ghost homologue of 3'-polyadenylated (distal 3'UTR PAS), capped pre-mRNA
PMID: 22244330, 1878970, 35013598, 12853485, 19217410, 31810758, 23306079, 28911096, 38538052, 33985920, 30360761, 18288197, 7852352, 30228199, 28096519, 24076191

(4) PABPN1-stimulated PAPOL synthesizes polyA tail at proximal 3'UTR PAS
pab2 + 250 ATP + Ub-K63-CPA:Spliceosomal A complex (pre-mRNA cleaved at proximal 3'UTR PAS) => 250 PPi + Ub-K63-CPA:PABPN1:Spliceosomal A complex (pre-mRNA polyadenylated at proximal 3'UTR PAS)
Takes place in: nucleoplasm
Enzyme or catalyst: Ub-K63-CPA:Spliceosomal A complex (pre-mRNA cleaved at proximal 3'UTR PAS), poly(A) RNA polymerase activity (active unit: PAPOLA, PAPOLG, TUT1) (EC 2.7.7.19)
Where:
  Ub-K63-CPA:Spliceosomal A complex (pre-mRNA cleaved at proximal 3'UTR PAS) = complex of Spliceosomal A complex (pre-mRNA cleaved at proximal 3'UTR PAS), Ub-K63-CPA complex
  Spliceosomal A complex (pre-mRNA cleaved at proximal 3'UTR PAS) = complex of pir2, Ghost homologue of DNAJC8, Ghost homologue of PPP1R8, Ghost homologue of CCAR1, uap2, Ghost homologue of SRRM2, U2 snRNP, Ghost homologue of SUGP1, U1 snRNP, usp107, DDX5 (dbp2), prp17, prp40, U2AF, RBM5 (SPAC57A7.13), rsd1(2-530), Ghost homologue of DHX9, capped, methylated pre-mRNP:CBC complex (pre-mRNA cleaved at proximal 3'UTR PAS), Ghost homologue of TCERG1
  capped, methylated pre-mRNP:CBC complex (pre-mRNA cleaved at proximal 3'UTR PAS) = complex of Alternative Splicing Factors, capped, methylated pre-mRNA:CBC Complex (pre-mRNA cleaved at proximal 3'UTR PAS)
  capped, methylated pre-mRNA:CBC Complex (pre-mRNA cleaved at proximal 3'UTR PAS) = complex of Ghost homologue of pre-mRNA, capped and methylated, cleaved at proximal 3'UTR PAS, Cap Binding Complex (CBC), RNA Polymerase II holoenzyme complex (dephosphorylated on Ser5):TFIIF complex
  Ub-K63-CPA:PABPN1:Spliceosomal A complex (pre-mRNA polyadenylated at proximal 3'UTR PAS) = complex of pab2, Ub-K63-CPA complex, Spliceosomal A complex (pre-mRNA polyadenylated at proximal 3'UTR PAS)
  Spliceosomal A complex (pre-mRNA polyadenylated at proximal 3'UTR PAS) = complex of pir2, Ghost homologue of DNAJC8, Ghost homologue of PPP1R8, Ghost homologue of CCAR1, uap2, Ghost homologue of SRRM2, U2 snRNP, Ghost homologue of SUGP1, U1 snRNP, usp107, DDX5 (dbp2), prp17, capped, methylated pre-mRNP:CBC complex (pre-mRNA polyadenylated at proximal 3'UTR PAS), prp40, U2AF, RBM5 (SPAC57A7.13), rsd1(2-530), Ghost homologue of DHX9, Ghost homologue of TCERG1
  capped, methylated pre-mRNP:CBC complex (pre-mRNA polyadenylated at proximal 3'UTR PAS) = complex of Alternative Splicing Factors, capped, methylated pre-mRNA:CBC Complex (pre-mRNA polyadenylated at proximal 3'UTR PAS)
  capped, methylated pre-mRNA:CBC Complex (pre-mRNA polyadenylated at proximal 3'UTR PAS) = complex of Cap Binding Complex (CBC), RNA Polymerase II holoenzyme complex (dephosphorylated on Ser5):TFIIF complex, Ghost homologue of 3'-polyadenylated (proximal 3'UTR PAS), capped pre-mRNA
PMID: 22244330, 1878970, 12853485, 19217410, 31810758, 23306079, 28911096, 38538052, 33985920, 18288197, 7852352, 30228199, 28096519, 24076191

(5) PABPN1-stimulated PAPOL synthesizes polyA tail at intronic PAS
pab2 + 250 ATP + Ub-K63-CPA:Spliceosomal A complex (pre-mRNA cleaved at intronic PAS) => 250 PPi + Ub-K63-CPA:PABPN1:Spliceosomal A complex (pre-mRNA polyadenylated at intronic PAS)
Takes place in: nucleoplasm
Enzyme or catalyst: Ub-K63-CPA:Spliceosomal A complex (pre-mRNA cleaved at intronic PAS), poly(A) RNA polymerase activity (active unit: PAPOLA, PAPOLG, TUT1) (EC 2.7.7.19)
Where:
  Ub-K63-CPA:Spliceosomal A complex (pre-mRNA cleaved at intronic PAS) = complex of Ub-K63-CPA complex, Spliceosomal A complex (pre-mRNA cleaved at intronal PAS)
  Spliceosomal A complex (pre-mRNA cleaved at intronal PAS) = complex of pir2, Ghost homologue of DNAJC8, Ghost homologue of PPP1R8, Ghost homologue of CCAR1, uap2, Ghost homologue of SRRM2, U2 snRNP, Ghost homologue of SUGP1, U1 snRNP, usp107, DDX5 (dbp2), prp17, prp40, U2AF, capped, methylated pre-mRNP:CBC complex (pre-mRNA cleaved at intronic PAS), RBM5 (SPAC57A7.13), rsd1(2-530), Ghost homologue of DHX9, Ghost homologue of TCERG1
  capped, methylated pre-mRNP:CBC complex (pre-mRNA cleaved at intronic PAS) = complex of Alternative Splicing Factors, capped, methylated pre-mRNA:CBC Complex (pre-mRNA cleaved at intronic PAS)
  capped, methylated pre-mRNA:CBC Complex (pre-mRNA cleaved at intronic PAS) = complex of Ghost homologue of pre-mRNA, capped and methylated, cleaved at intronic PAS, Cap Binding Complex (CBC), RNA Polymerase II holoenzyme complex (dephosphorylated on Ser5):TFIIF complex
  Ub-K63-CPA:PABPN1:Spliceosomal A complex (pre-mRNA polyadenylated at intronic PAS) = complex of pab2, Spliceosomal A complex (pre-mRNA polyadenylated at intronic PAS), Ub-K63-CPA complex
  Spliceosomal A complex (pre-mRNA polyadenylated at intronic PAS) = complex of pir2, capped, methylated pre-mRNP:CBC complex (pre-mRNA polyadenylated at intronic PAS), Ghost homologue of DNAJC8, Ghost homologue of PPP1R8, Ghost homologue of CCAR1, uap2, Ghost homologue of SRRM2, U2 snRNP, Ghost homologue of SUGP1, U1 snRNP, usp107, DDX5 (dbp2), prp17, prp40, U2AF, RBM5 (SPAC57A7.13), rsd1(2-530), Ghost homologue of DHX9, Ghost homologue of TCERG1
  capped, methylated pre-mRNP:CBC complex (pre-mRNA polyadenylated at intronic PAS) = complex of capped, methylated pre-mRNA:CBC Complex (pre-mRNA polyadenylated at intronic PAS), Alternative Splicing Factors
  capped, methylated pre-mRNA:CBC Complex (pre-mRNA polyadenylated at intronic PAS) = complex of Cap Binding Complex (CBC), RNA Polymerase II holoenzyme complex (dephosphorylated on Ser5):TFIIF complex, Ghost homologue of 3'-polyadenylated (intronic PAS), capped pre-mRNA
PMID: 22244330, 1878970, 12853485, 19217410, 31810758, 23306079, 29712909, 28911096, 38538052, 18288197, 7852352, 37260513, 28096519, 31242075, 8313473, 24076191

Genes (75): SPAC3H8.09c, SPAC4G9.04c, SPAC57A7.13, SPAC644.16, SPAP8A3.06, SPBC211.05, SPBP8B7.15c, cbc1, cbc2, cft1, cft2, cid1, cid11, cid13, cid16, clp1, ctf1, dbp2, dis2, ini1, lea1, pab2, pfs2, pir2, pla1, prp10, prp11, prp12, prp17, prp2, prp24, prp40, prp43, pta1, pzh1, rna14, rnc1, rpb1, rpb10, rpb11, rpb2, rpb3, rpb4, rpb5, rpb6, rpb7, rpb8, rpb9, rpc10, rsd1, sap114, sap145, sap49, sap61, sap62, sds21, smb1, smd1, smd2, smd3, sme1, smf1, smg1, spf30, tcg1, tfg1, tfg2, uap2, usp101, usp102, usp103, usp107, usp108, ysh1, yth1